NAD(+) biosynthesis in Asticcacaulis excentricus CB 48

Class: Cofactor biosynthesis. Proteins placed by automatic annotation (unreviewed entries).

Sub-pathway: iminoaspartate from L-aspartate (oxidase route)
Step 1 of 1: L-aspartate oxidase (EC 1.4.3.16). Genes: Astex_0858 (E8RKY1)
  L-aspartate + O2 = iminosuccinate + H2O2 [RHEA:25876]

Sub-pathway: quinolinate from iminoaspartate
Step 1 of 1: quinolinate synthase (EC 2.5.1.72). Genes: nadA (Astex_0860, E8RKY2)
  iminosuccinate + dihydroxyacetone phosphate = quinolinate + phosphate + 2 H2O + H(+) [RHEA:25888]

Sub-pathway: nicotinate D-ribonucleotide from quinolinate
Step 1 of 1: nicotinate-nucleotide diphosphorylase (carboxylating) (EC 2.4.2.19). Genes: Astex_0857 (E8RKY0)
  nicotinate beta-D-ribonucleotide + CO2 + diphosphate = quinolinate + 5-phospho-alpha-D-ribose 1-diphosphate + 2 H(+) [RHEA:12733]

Sub-pathway: deamido-NAD(+) from nicotinate D-ribonucleotide
Step 1 of 1: nicotinate-nucleotide adenylyltransferase (EC 2.7.7.18). Genes: nadD (Astex_0399, E8RQ37)
  nicotinate beta-D-ribonucleotide + ATP + H(+) = deamido-NAD(+) + diphosphate [RHEA:22860]

Sub-pathway: NAD(+) from deamido-NAD(+) (L-Gln route)
Step 1 of 1: NAD(+) synthase (glutamine-hydrolyzing) (EC 6.3.5.1). Genes: nadE (Astex_2306, E8RMS9)
  deamido-NAD(+) + L-glutamine + ATP + H2O = L-glutamate + AMP + diphosphate + NAD(+) + H(+) [RHEA:24384]
